S-adenosyl-L-methionine biosynthesis in Halorubrum saccharovorum

Class: Amino-acid biosynthesis. Proteins placed by automatic annotation (unreviewed entries).

Sub-pathway: S-adenosyl-L-methionine from L-methionine
Step 1 of 1: methionine adenosyltransferase (EC 2.5.1.6). Genes: mat (FK85_25380, A0A0F8AYG2)
  L-methionine + ATP + H2O = S-adenosyl-L-methionine + phosphate + diphosphate [RHEA:21080]
